# Staphylococcus aureus RF122

Carbohydrate-active enzymes of this genome, by CAZy family (locus or protein name [GenBank protein]).
Taxonomy ID: 273036
Lineage: cellular organisms; Bacteria; Bacillati; Bacillota; Bacilli; Caryophanales; Staphylococcaceae; Staphylococcus; Staphylococcus aureus
Glycoside Hydrolases (GH) in 11 proteins; GlycosylTransferases (GT) in 21 proteins; Polysaccharide Lyases (PL) in 2 proteins; Carbohydrate Esterases (CE) in 2 proteins; Carbohydrate-Binding Modules (CBM) in 2 proteins

GH1
  SAB0205 (possible fragment) [CAI79893.1]
  SAB2070c [CAI81759.1]
GH13
  SAB0424 [CAI80112.1]
  SAB1368c [CAI81057.1]
GH32
  SAB1925c [CAI81614.1]
GH73
  SAB0919c [CAI80607.1]
  SAB1633c [CAI81322.1]
  SAB1706c [CAI81395.1]
  SAB2183c [CAI81872.1]
  SAB2519 [CAI82207.1]
GH170
  SAB0130 [CAI79818.1]
GT2
  SAB0197 [CAI79885.1]
  SAB0590 [CAI80278.1]
  SAB0653 [CAI80341.1]
  SAB2436c [CAI82124.1]
  SAB2541 [CAI82229.1]
GT4
  SAB0069 [CAI79757.1]
  SAB0101 [CAI79789.1]
  SAB0514 [CAI80202.1]
  SAB0515c [CAI80203.1]
  SAB0901 [CAI80589.1]
  SAB1322c [CAI81011.1]
  SAB2523c [CAI82211.1]
GT8
  SAB2522c [CAI82210.1]
GT26
  SAB0586 [CAI80274.1]
GT28
  SAB0883c [CAI80571.1]
  SAB1273c [CAI80962.1]
GT51
  SAB1314 [CAI81003.1]
  SAB1588 [CAI81277.1]
  SAB1806c [CAI81495.1]
GT119
  SAB0978 [CAI80666.1]
  SAB1968 [CAI81657.1]
PL8
  SAB1663 [CAI81352.1]
  SAB2082 [CAI81771.1]
CE4
  SAB2543 [CAI82231.1]
CE9
  SAB0650 [CAI80338.1]
CBM50+CBM50
  SAB0614c [CAI80302.1]
CBM50+CBM50+CBM50
  SAB0414 [CAI80102.1]